Organism: Saccharum spontaneum
Source: MapMan bin assignment (PLAZA 5.0)

Genes assigned to this bin (5):
Sspon.01G0048550-1B Sspon.03G0007810-1A Sspon.07G0003190-1A Sspon.07G0003190-2B Sspon.07G0003190-3D

MapMan bin: Phytohormone action > ethylene > perception and signal transduction > receptor regulatory factor (RTE/RTH)
Identifier: 11.5.2.2
Parent bin: Phytohormone action > ethylene > perception and signal transduction
